Organism: Leptobrachium leishanense. Proteins placed by automatic annotation (unreviewed entries).

Member: sphingomyelin phosphodiesterase (EC 3.1.4.12). Genes: SMPD3 (A0A8C5QI78)
  a sphingomyelin + H2O = phosphocholine + an N-acylsphing-4-enine + H(+) [RHEA:19253]
  an N-(acyl)-sphingosylphosphocholine + H2O = an N-acyl-sphingoid base + phosphocholine + H(+) [RHEA:45300]
  1-O-octadecyl-sn-glycero-3-phosphocholine + H2O = 1-O-octadecyl-sn-glycerol + phosphocholine + H(+) [RHEA:39923]
  a sphingosylphosphocholine + H2O = a sphingoid base + phosphocholine + H(+) [RHEA:45296]
  1-hexadecanoyl-sn-glycero-3-phosphocholine + H2O = 1-hexadecanoyl-sn-glycerol + phosphocholine + H(+) [RHEA:41119]
  N-(hexadecanoyl)-sphing-4-enine-1-phosphocholine + H2O = N-hexadecanoylsphing-4-enine + phosphocholine + H(+) [RHEA:45644]
  N-(tetracosanoyl)-sphing-4-enine-1-phosphocholine + H2O = N-tetracosanoyl-sphing-4-enine + phosphocholine + H(+) [RHEA:45324]
  N-(15Z-tetracosenoyl)sphing-4-enine-1-phosphocholine + H2O = N-(15Z-tetracosenoyl)-sphing-4-enine + phosphocholine + H(+) [RHEA:45320]
Member: sphingomyelin phosphodiesterase (EC 3.1.4.12). Genes: SMPD3 (A0A8C5QLF5)
  a sphingomyelin + H2O = phosphocholine + an N-acylsphing-4-enine + H(+) [RHEA:19253]
  an N-(acyl)-sphingosylphosphocholine + H2O = an N-acyl-sphingoid base + phosphocholine + H(+) [RHEA:45300]
  1-hexadecanoyl-sn-glycero-3-phosphocholine + H2O = 1-hexadecanoyl-sn-glycerol + phosphocholine + H(+) [RHEA:41119]
  1-O-octadecyl-sn-glycero-3-phosphocholine + H2O = 1-O-octadecyl-sn-glycerol + phosphocholine + H(+) [RHEA:39923]
  a sphingosylphosphocholine + H2O = a sphingoid base + phosphocholine + H(+) [RHEA:45296]
  N-(hexadecanoyl)-sphing-4-enine-1-phosphocholine + H2O = N-hexadecanoylsphing-4-enine + phosphocholine + H(+) [RHEA:45644]
  N-(tetracosanoyl)-sphing-4-enine-1-phosphocholine + H2O = N-tetracosanoyl-sphing-4-enine + phosphocholine + H(+) [RHEA:45324]
  N-(15Z-tetracosenoyl)sphing-4-enine-1-phosphocholine + H2O = N-(15Z-tetracosenoyl)-sphing-4-enine + phosphocholine + H(+) [RHEA:45320]
Member: sphingomyelin phosphodiesterase (EC 3.1.4.12). Genes: ENSLLEG00000015816.1 (A0A8C5W9R1)
  a sphingomyelin + H2O = phosphocholine + an N-acylsphing-4-enine + H(+) [RHEA:19253]
  N-(hexadecanoyl)-sphing-4-enine-1-phosphocholine + H2O = N-hexadecanoylsphing-4-enine + phosphocholine + H(+) [RHEA:45644]
Member: ceramidase (EC 3.5.1.23). Genes: ENSLLEG00000000941.1 (A0A8C5LKE7), ACER2 (A0A8C5LPZ5), ENSLLEG00000006318.1 (A0A8C5M7B0)
  an N-acylsphing-4-enine + H2O = sphing-4-enine + a fatty acid [RHEA:20856]
  N-(9Z-octadecenoyl)-sphing-4-enine + H2O = sphing-4-enine + (9Z)-octadecenoate [RHEA:41299]
  an N-acylsphinganine + H2O = sphinganine + a fatty acid [RHEA:33551]
Member. Genes: ENSLLEG00000001652.1 (A0A8C5LMZ2), CERS5 (A0A8C5LP24), ENSLLEG00000005068.1 (A0A8C5M145), CERS2 (A0A8C5QG80), CERS1 (A0A8C5QLJ3), CERS6 (A0A8C5RB10)
  sphinganine + octadecanoyl-CoA = N-(octadecanoyl)-sphinganine + CoA + H(+) [RHEA:36547]
Member. Genes: UGCG (A0A8C5PGN2)
  UDP-alpha-D-xylose + an N-acylsphing-4-enine = a beta-D-xylosyl-(1<->1')-N-acylsphing-4-enine + UDP + H(+) [RHEA:70243]
  N-(9Z-octadecenoyl)-sphing-4-enine + UDP-alpha-D-xylose = beta-D-xylosyl-(1<->1')-N-(9Z-octadecenoyl)-sphing-4-enine + UDP + H(+) [RHEA:70247]
Member. Genes: UGCG (A0A8C5N3U0)
  N-(9Z-octadecenoyl)-sphing-4-enine + UDP-alpha-D-xylose = beta-D-xylosyl-(1<->1')-N-(9Z-octadecenoyl)-sphing-4-enine + UDP + H(+) [RHEA:70247]
  UDP-alpha-D-xylose + an N-acylsphing-4-enine = a beta-D-xylosyl-(1<->1')-N-acylsphing-4-enine + UDP + H(+) [RHEA:70243]
Other members. Genes: GANC (A0A8C5MPJ9), SPTSSB (A0A8C5PYG2)

Pathway: sphingolipid metabolism (lipid metabolism) in Leptobrachium leishanense.
